DTDP-L-rhamnose biosynthesis in Geodermatophilus telluris

Class: Carbohydrate biosynthesis. Proteins placed by automatic annotation (unreviewed entries).

Other members. Genes: SAMN05660690_0387 (A0A1G6IJ88)
